# Glycerolipid metabolism - Yoonia phaeophyticola
KEGG pathway yphy00561
Organism: Yoonia phaeophyticola (Prokaryotes > Bacteria > Alphaproteobacteria > Yoonia)
Projected from a reference pathway through KEGG orthologs, so not all of it need apply to this organism.
Class: Metabolism > Lipid metabolism

## Reactions
  sn-Glycerol 3-phosphate => 1-Acyl-sn-glycerol 3-phosphate. sn-Glycerol 3-phosphate + Acyl-CoA <=> 1-Acyl-sn-glycerol 3-phosphate + CoA (R00851, EC 2.3.1.15). Catalysed by glycerol-3-phosphate O-acyltransferase: AABB29_18950.
  1-Acyl-sn-glycerol 3-phosphate => Phosphatidate. Phosphatidate + CoA <=> 1-Acyl-sn-glycerol 3-phosphate + Acyl-CoA (R02241, EC 2.3.1.51). Catalysed by 1-acyl-sn-glycerol-3-phosphate acyltransferase: AABB29_05180.
  Glycerol => sn-Glycerol 3-phosphate. ATP + Glycerol <=> ADP + sn-Glycerol 3-phosphate (R00847, EC 2.7.1.30). Catalysed by glycerol kinase: glpK (AABB29_13480).
  Acyl phosphate + sn-Glycerol 3-phosphate => 1-Acyl-sn-glycerol 3-phosphate. Acyl phosphate + sn-Glycerol 3-phosphate <=> 1-Acyl-sn-glycerol 3-phosphate + Orthophosphate (R12241, EC 2.3.1.275). Catalysed by acyl phosphate:glycerol-3-phosphate acyltransferase: plsY (AABB29_05280).
  1,2-Diacyl-sn-glycerol => Phosphatidate. ATP + 1,2-Diacyl-sn-glycerol <=> ADP + Phosphatidate (R02240, EC 2.7.1.107). Catalysed by diacylglycerol kinase (ATP): AABB29_10345.
  Digalactosyl-diacylglycerol => 1,2-Diacyl-3-beta-D-galactosyl-sn-glycerol. Digalactosyl-diacylglycerol + H2O <=> 1,2-Diacyl-3-beta-D-galactosyl-sn-glycerol + D-Galactose (R04470, EC 3.2.1.22). Catalysed by alpha-galactosidase: AABB29_16860.
  D-Glyceraldehyde <=> D-Glycerate. D-Glyceraldehyde + NAD+ + H2O <=> D-Glycerate + NADH + H+ (R01752, EC 1.2.1.3). Catalysed by aldehyde dehydrogenase (NAD+): AABB29_03380, AABB29_04300, AABB29_07610.
  D-Glycerate => 2-Phospho-D-glycerate. D-Glycerate + ATP <=> 2-Phospho-D-glycerate + ADP (R08572, EC 2.7.1.165). Catalysed by glycerate 2-kinase: AABB29_11250.
  Acyl-[acyl-carrier protein] => Acyl phosphate. Acyl-[acyl-carrier protein] + Orthophosphate <=> Acyl phosphate + Acyl-carrier protein (R12240, EC 2.3.1.274). Catalysed by phosphate acyltransferase: plsX (AABB29_15005).
